EMBL GEMs Pedobacter agri PB92: Folate Metabolism
Organism: Pedobacter agri PB92
9 reactions and 8 genes.
The model file names no subsystems; reactions are grouped by the subsystem or pathway that their identifiers have in BiGG, VMH, KEGG or MetaCyc, so a group may be only a fragment of its pathway.

reaction | equation | compartment | EC | gene rule | PMID
Glycolaldehyde dehydrogenase | Glycolaldehyde + H2O + NAD+ → Glycolate + 2 H+ + NADH | cytosol | 1.2.1.21 | WP_010602193.1 | -
2-amino-4-hydroxy-6-hydroxymethyldihydropteridine diphosphokinase | ATP + 2 Amino 4 hydroxy 6 hydroxymethyl 7 8 dihydropteridine → AMP + H+ + 2 Amino 4 hydroxy 6 hydroxymethyl 7 8 dihydropteridine diphosphate | cytosol | - | folK [WP_010601806_1] | -
Dihydropteroate synthase | 4-Aminobenzoate + 2 Amino 4 hydroxy 6 hydroxymethyl 7 8 dihydropteridine diphosphate → Dihydropteroate + Diphosphate | cytosol | 2.5.1.15 | folP [WP_010602773_1] | -
Methylenetetrahydrofolate dehydrogenase (NADP) | 5,10-Methylenetetrahydrofolate + NADP+ ⇌ 5,10-Methenyltetrahydrofolate + NADPH | cytosol | 1.5.1.5 | OQZ29_RS12160 [WP_010600689_1] | -
Methenyltetrahydrofolate cyclohydrolase | H2O + 5,10-Methenyltetrahydrofolate ⇌ 10-Formyltetrahydrofolate + H+ | cytosol | 3.5.4.9 | OQZ29_RS12160 [WP_010600689_1] | -
Formyltetrahydrofolate deformylase | 10-Formyltetrahydrofolate + H2O → Formate + H+ + 5,6,7,8-Tetrahydrofolate | cytosol | 3.5.1.10 | purU [WP_010599358_1] | -
Tetrahydrofolate aminomethyltransferase | H2O + 5,10-Methenyltetrahydrofolate → 5-Formyltetrahydrofolate + H+ | cytosol | 2.1.2.10 | glyA [WP_010599415_1] | -
Aminomethyltransferase | 5-Formyltetrahydrofolate + H+ → H2O + 5,10-Methenyltetrahydrofolate | cytosol | 2.1.2.10 | OQZ29_RS06285 [WP_010602182_1] | -
5 10 methylenetetrahydrofolatereductase  NADPH | 2 H+ + 5,10-Methylenetetrahydrofolate + NADPH → 5-Methyltetrahydrofolate + NADP+ | cytosol | 1.5.1.20 | OQZ29_RS13400 [WP_010599020_1] | -

Genes: folP, OQZ29_RS06285, purU, WP_010602193.1, folK, OQZ29_RS12160, OQZ29_RS13400, glyA